A KEGG organism pathway
Organism: Kwoniella bestiolae (Eukaryotes > Fungi > Basidiomycetes > Tremellomycetes)
The steps and any description are KEGG's general ones. This genome's genes are matched to them by orthology.

## Interactions and regulation (reference wiring, genes placed by orthology)
* I302_100785 activates I302_101149/I302_106827.
* I302_101149/I302_106827 activates I302_100646.
* I302_107739 activates I302_102355.
* I302_100785 activates I302_100646.
* I302_106216 activates I302_100646.

## Genes
* I302_101149 (30208923): (RefSeq) uncharacterized protein [K01011; EC 2.8.1.1, 2.8.1.2]
* I302_106827 (30210307): (RefSeq) uncharacterized protein [K01011; EC 2.8.1.1, 2.8.1.2]
* I302_100785 (30208557): (RefSeq) cysteine desulfurase IscS [K04487; EC 2.8.1.7]
* I302_100646 (30208420): (RefSeq) uncharacterized protein [K11996; EC 2.7.7.80, 2.8.1.11]
* I302_106216 (30209740): ubiquitin related modifier 1 [K12161]
* I302_107739 (30210921): cytoplasmic tRNA 2-thiolation protein 1 [K14168; EC 2.7.7.-]
* I302_102355 (30205447): cytoplasmic tRNA 2-thiolation protein 2 [K14169]

This pathway is Sulfur relay system - Kwoniella bestiolae.
KEGG pathway kbi04122
Class: Genetic Information Processing > Folding, sorting and degradation

Ubiquitin and ubiquitin-like proteins (Ubls) are signalling messengers that control many cellular functions, such as cell proliferation, apoptosis, and DNA repair. It is suggested that Ub-protein modification evolved from prokaryotic sulfurtransfer systems. Molybdenum cofactor (Moco) and thiamin are sulfur-containing cofactors whose biosynthesis includes a key sulfur transfer step that uses unique sulfur carrier proteins, MoaD and ThiS. Ubiquitin, MoaD, and ThiS are all structurally related proteins whose C-termini are activated through adenylation by homologous E1-like enzymes. s2T biosynthesis may share similar chemistry with Moco and thiamin synthesis. In Saccharomyces cerevisiae, Urm1 and Uba4 function as part of a ubl protein conjugation system, though they have sequence homology to bacterial sulfur-transfer enzymes and the ability to function in sulfur transfer.
